L-lysine biosynthesis via DAP pathway in Altericroceibacterium indicum

Class: Amino-acid biosynthesis. Proteins placed by automatic annotation (unreviewed entries).

Sub-pathway: (S)-tetrahydrodipicolinate from L-aspartate
Step 1 of 4: aspartate kinase (EC 2.7.2.4). Genes: GRI39_13205 (A0A845A9R5)
  L-aspartate + ATP = 4-phospho-L-aspartate + ADP [RHEA:23776]
Step 2 of 4: aspartate-semialdehyde dehydrogenase (EC 1.2.1.11). Genes: asd (GRI39_02435, A0A845A6L4)
  L-aspartate 4-semialdehyde + phosphate + NADP(+) = 4-phospho-L-aspartate + NADPH + H(+) [RHEA:24284]
Step 3 of 4: 4-hydroxy-tetrahydrodipicolinate synthase (EC 4.3.3.7). Genes: dapA (GRI39_01760, A0A845A3E9)
  L-aspartate 4-semialdehyde + pyruvate = (2S,4S)-4-hydroxy-2,3,4,5-tetrahydrodipicolinate + H2O + H(+) [RHEA:34171]
Step 4 of 4: 4-hydroxy-tetrahydrodipicolinate reductase (EC 1.17.1.8). Genes: dapB (GRI39_08660, A0A845ABD9)
  (S)-2,3,4,5-tetrahydrodipicolinate + NAD(+) + H2O = (2S,4S)-4-hydroxy-2,3,4,5-tetrahydrodipicolinate + NADH + H(+) [RHEA:35323]
  (S)-2,3,4,5-tetrahydrodipicolinate + NADP(+) + H2O = (2S,4S)-4-hydroxy-2,3,4,5-tetrahydrodipicolinate + NADPH + H(+) [RHEA:35331]

Sub-pathway: LL-2,6-diaminopimelate from (S)-tetrahydrodipicolinate (succinylase route)
Step 1 of 3: 2,3,4,5-tetrahydropyridine-2,6-dicarboxylate N-succinyltransferase (EC 2.3.1.117). Genes: dapD (GRI39_11490, A0A845ABB2)
  (S)-2,3,4,5-tetrahydrodipicolinate + succinyl-CoA + H2O = (S)-2-succinylamino-6-oxoheptanedioate + CoA [RHEA:17325]
Step 3 of 3: succinyl-diaminopimelate desuccinylase (EC 3.5.1.18). Genes: dapE (GRI39_08675, A0A845AG38)
  N-succinyl-(2S,6S)-2,6-diaminopimelate + H2O = (2S,6S)-2,6-diaminopimelate + succinate [RHEA:22608]

Sub-pathway: DL-2,6-diaminopimelate from LL-2,6-diaminopimelate
Step 1 of 1: diaminopimelate epimerase (EC 5.1.1.7). Genes: dapF (GRI39_01130, A0A845A5N7)
  (2S,6S)-2,6-diaminopimelate = meso-2,6-diaminopimelate [RHEA:15393]

Sub-pathway: L-lysine from DL-2,6-diaminopimelate
Step 1 of 1: diaminopimelate decarboxylase (EC 4.1.1.20). Genes: lysA (GRI39_00265, A0A845A5D5)
  meso-2,6-diaminopimelate + H(+) = L-lysine + CO2 [RHEA:15101]
